Organism: Stackebrandtia nassauensis DSM 44728. Proteins placed by automatic annotation (unreviewed entries).

Sub-pathway: dimethylallyl diphosphate from (2E)-4-hydroxy-3-methylbutenyl diphosphate
Step 1 of 1: 4-hydroxy-3-methylbut-2-enyl diphosphate reductase (EC 1.17.7.4). Genes: ispH (Snas_5538, D3PWU5), ispH (Snas_1996, D3PZL8), ispH (Snas_0764, D3Q7X1)
  dimethylallyl diphosphate + 2 oxidized [2Fe-2S]-[ferredoxin] + H2O = (2E)-4-hydroxy-3-methylbut-2-enyl diphosphate + 2 reduced [2Fe-2S]-[ferredoxin] + 2 H(+) [RHEA:24825]
  isopentenyl diphosphate + 2 oxidized [2Fe-2S]-[ferredoxin] + H2O = (2E)-4-hydroxy-3-methylbut-2-enyl diphosphate + 2 reduced [2Fe-2S]-[ferredoxin] + 2 H(+) [RHEA:24488]

Pathway: dimethylallyl diphosphate biosynthesis (isoprenoid biosynthesis) in Stackebrandtia nassauensis DSM 44728.
